Solute transport > carrier-mediated transport > APC superfamily > SulP family > sulfate transporter (SULTR)
Lolium perenne, MapMan bin assignment (PLAZA 5.0)

Identifier: 24.2.3.1.1
Parent bin: Solute transport > carrier-mediated transport > APC superfamily > SulP family

Genes assigned to this bin (9):
- V3.Lp_chr4_0G24574
- V3.Lp_chr4_0G25894
- V3.Lp_chr5_0G10160
- V3.Lp_chr7_0.1G5892
- V3.Lp_chr3_0G16292
- V3.Lp_scaffold_1008G38
- V3.Lp_chr4_0G24566
- V3.Lp_chr7_0.1G852
- V3.Lp_chr1_0G8818
